GMP biosynthesis via salvage pathway in Jeotgalibaca dankookensis

Class: Purine metabolism. Proteins placed by automatic annotation (unreviewed entries).

Sub-pathway: GMP from guanine
Step 1 of 1: hypoxanthine phosphoribosyltransferase (EC 2.4.2.8). Genes: hpt (BW727_101476, A0A1S6IQL2)
  GMP + diphosphate = guanine + 5-phospho-alpha-D-ribose 1-diphosphate [RHEA:25424]
  IMP + diphosphate = hypoxanthine + 5-phospho-alpha-D-ribose 1-diphosphate [RHEA:17973]
